Pathway: alpha-Linolenic acid metabolism - Amylibacter sp. IMCC11727
KEGG pathway amyl00592
Organism: Amylibacter sp. IMCC11727 (Prokaryotes > Bacteria > Alphaproteobacteria > Amylibacter)
Projected from a reference pathway through KEGG orthologs, so not all of it need apply to this organism.
Only part of this genome's gene assignments is listed here.
Class: Metabolism > Lipid metabolism

Reactions:
* 3-Oxo-OPC8-CoA => OPC6-CoA. OPC6-CoA + Acetyl-CoA <=> CoA + 3-Oxo-OPC8-CoA (R07891, EC 2.3.1.16). Catalysed by acetyl-CoA acyltransferase: QBD29_07155.
* 3-Oxo-OPC6-CoA => OPC4-CoA. OPC4-CoA + Acetyl-CoA <=> CoA + 3-Oxo-OPC6-CoA (R07895, EC 2.3.1.16). Catalysed by acetyl-CoA acyltransferase: QBD29_07155.
* 3-Oxo-OPC4-CoA => (+)-7-Isojasmonic acid CoA. (+)-7-Isojasmonic acid CoA + Acetyl-CoA <=> CoA + 3-Oxo-OPC4-CoA (R07899, EC 2.3.1.16). Catalysed by acetyl-CoA acyltransferase: QBD29_07155.
